Phenylalanine, tyrosine and tryptophan biosynthesis - Arthrobacter woluwensis
KEGG pathway aww00400
Organism: Arthrobacter woluwensis (Prokaryotes > Bacteria > Actinomycetota > Arthrobacter)
The steps and any description are KEGG's general ones. This genome's genes are matched to them by orthology.
Only part of this genome's gene assignments is listed here.
Class: Metabolism > Amino acid metabolism

## Tryptophan biosynthesis, chorismate => tryptophan (module M00023, partly present)
(1) Chorismate => Anthranilate. Chorismate + Ammonia <=> Anthranilate + Pyruvate + H2O (R00985, EC 4.1.3.27). Catalysed by anthranilate synthase component I: G8758_05545. Alternatively: Chorismate + L-Glutamine <=> Anthranilate + Pyruvate + L-Glutamate (R00986, EC 4.1.3.27). Catalysed by anthranilate synthase component I: G8758_05545.
(2) Anthranilate <=> N-(5-Phospho-D-ribosyl)anthranilate. N-(5-Phospho-D-ribosyl)anthranilate + Diphosphate <=> Anthranilate + 5-Phospho-alpha-D-ribose 1-diphosphate (R01073, EC 2.4.2.18). Catalysed by anthranilate phosphoribosyltransferase: trpD (G8758_05015).
(3) N-(5-Phospho-D-ribosyl)anthranilate <=> 1-(2-Carboxyphenylamino)-1-deoxy-D-ribulose 5-phosphate (R03509, EC 5.3.1.24). Catalysed by phosphoribosyl isomerase A: priA (G8758_02825).
(4) 1-(2-Carboxyphenylamino)-1-deoxy-D-ribulose 5-phosphate <=> Indoleglycerol phosphate. 1-(2-Carboxyphenylamino)-1-deoxy-D-ribulose 5-phosphate <=> Indoleglycerol phosphate + CO2 + H2O (R03508, EC 4.1.1.48). Catalysed by indole-3-glycerol phosphate synthase: trpC (G8758_05530).
(5) Indoleglycerol phosphate <=> L-Tryptophan. L-Serine + Indoleglycerol phosphate <=> L-Tryptophan + D-Glyceraldehyde 3-phosphate + H2O (R02722, EC 4.2.1.20). Catalysed by tryptophan synthase alpha chain: G8758_05520; tryptophan synthase beta chain: trpB (G8758_05525).

## Further reactions
* 3-Dehydroquinate <=> 3-Dehydroshikimate. 3-Dehydroquinate <=> 3-Dehydroshikimate + H2O (R03084, EC 4.2.1.10). Catalysed by 3-dehydroquinate dehydratase II: aroQ (G8758_11450).
* Shikimate 3-phosphate <=> 5-O-(1-Carboxyvinyl)-3-phosphoshikimate. Phosphoenolpyruvate + Shikimate 3-phosphate <=> Orthophosphate + 5-O-(1-Carboxyvinyl)-3-phosphoshikimate (R03460, EC 2.5.1.19). Catalysed by 3-phosphoshikimate 1-carboxyvinyltransferase: aroA (G8758_08395).
* 5-O-(1-Carboxyvinyl)-3-phosphoshikimate => Chorismate. 5-O-(1-Carboxyvinyl)-3-phosphoshikimate <=> Chorismate + Orthophosphate (R01714, EC 4.2.3.5). Catalysed by chorismate synthase: aroC (G8758_04680).
* Prephenate => Phenylpyruvate. Prephenate <=> Phenylpyruvate + H2O + CO2 (R01373, EC 4.2.1.51). Catalysed by prephenate dehydratase: pheA (G8758_14175).
* Phenylpyruvate <=> L-Phenylalanine. L-Phenylalanine + 2-Oxoglutarate <=> Phenylpyruvate + L-Glutamate (R00694, EC 2.6.1.9). Catalysed by histidinol-phosphate aminotransferase: G8758_02805.
* 3-(4-Hydroxyphenyl)pyruvate <=> L-Tyrosine. L-Tyrosine + 2-Oxoglutarate <=> 3-(4-Hydroxyphenyl)pyruvate + L-Glutamate (R00734, EC 2.6.1.9). Catalysed by histidinol-phosphate aminotransferase: G8758_02805.
* L-Arogenate => L-Phenylalanine. L-Arogenate <=> L-Phenylalanine + H2O + CO2 (R00691, EC 4.2.1.51). Catalysed by prephenate dehydratase: pheA.
* Indoleglycerol phosphate <=> Indole. Indoleglycerol phosphate <=> Indole + D-Glyceraldehyde 3-phosphate (R02340, EC 4.2.1.20). Catalysed by tryptophan synthase alpha chain: G8758_05520; tryptophan synthase beta chain: trpB.
* Indole => L-Tryptophan. L-Serine + Indole <=> L-Tryptophan + H2O (R00674, EC 4.2.1.20). Catalysed by tryptophan synthase alpha chain: G8758_05520; tryptophan synthase beta chain: trpB.

## Modules complete in this genome
* Shikimate pathway, phosphoenolpyruvate + erythrose-4P => chorismate (M00022)
